Coenzymes and prosthetic groups in Parageobacillus thermoglucosidasius DSM 2542
Subsystem of EMBL GEMs Parageobacillus thermoglucosidasius DSM 2542, a genome-scale metabolic model of Parageobacillus thermoglucosidasius DSM 2542. It holds 5 reactions and 4 genes.
The model file names no subsystems; reactions are grouped by the subsystem or pathway that their identifiers have in BiGG, VMH, KEGG or MetaCyc, so a group may be only a fragment of its pathway.

1. 4 amino 5 hydroxymethyl 2 methylpyrimidine synthetase
   5-amino-1-(5-phospho-D-ribosyl)imidazole + H2O -> 4-Amino-5-hydroxymethyl-2-methylpyrimidine + Glycolaldehyde + 0.5 O2 + Phosphate  (cytosol)
   Genes: thiC

2. Biotin synthase, EC 2.8.1.6
   Dethiobiotin + 2 Sulfur -> Biotin + H+ + Hydrogen sulfide  (cytosol)
   Genes: bioB

3. Uroporphyrinogen methyltransferase, EC 2.1.1.107
   2 S-Adenosyl-L-methionine + Uroporphyrinogen III -> 2 S-Adenosyl-L-homocysteine + 2 H+ + Dihydrosirohydrochlorin  (cytosol)
   Genes: cobA or cobA

4. Sirohydrochlorin dehydrogenase  NAD, EC 1.3.1.76
   Nicotinamide adenine dinucleotide + Dihydrosirohydrochlorin -> H+ + Nicotinamide adenine dinucleotide - reduced + Sirohydrochlorin  (cytosol)

5. Sirohydrochlorin ferrochetalase, EC 4.99.1.4
   Fe2+ + Sirohydrochlorin -> 2 H+ + Siroheme  (cytosol)
   Genes: BCV53_RS05575